Ectoine biosynthesis in Nocardia brasiliensis ATCC 700358

Class: Amine and polyamine biosynthesis. Proteins placed by automatic annotation (unreviewed entries).

Sub-pathway: L-ectoine from L-aspartate 4-semialdehyde
Step 1 of 3: diaminobutyrate--2-oxoglutarate transaminase (EC 2.6.1.76). Genes: O3I_025735 (K0ETH7)
  L-2,4-diaminobutanoate + 2-oxoglutarate = L-aspartate 4-semialdehyde + L-glutamate [RHEA:11160]
Step 2 of 3: diaminobutyrate acetyltransferase (EC 2.3.1.178). Genes: ectA (O3I_025740, K0F0Y5)
  L-2,4-diaminobutanoate + acetyl-CoA = (2S)-4-acetamido-2-aminobutanoate + CoA + H(+) [RHEA:16901]
Step 3 of 3: ectoine synthase (EC 4.2.1.108). Genes: ectC (O3I_025730, K0F057)
  (2S)-4-acetamido-2-aminobutanoate = L-ectoine + H2O [RHEA:17281]
